Escherichia coli AR_0137

Carbohydrate-active enzymes of this genome, by CAZy family (locus or protein name [GenBank protein]).
Taxonomy ID: 562
Lineage: cellular organisms; Bacteria; Pseudomonadati; Pseudomonadota; Gammaproteobacteria; Enterobacterales; Enterobacteriaceae; Escherichia
Glycoside Hydrolases (GH) in 50 proteins; GlycosylTransferases (GT) in 44 proteins; Carbohydrate Esterases (CE) in 6 proteins; Carbohydrate-Binding Modules (CBM) in 8 proteins

GH1
  AM384_12305 [ASB81410.1]
  AM384_11165 [ASB79021.1]
  AM384_06465 [ASB78166.1]
GH2
  AM384_10060 [ASB78819.1]
  AM384_00665 (LacZ) [ASB77142.1]
  AM384_18175 [ASB80247.1]
GH3
  AM384_15225 [ASB79755.1]
  AM384_20870 [ASB80716.1]
GH4
  AM384_04115 [ASB77752.1]
GH8
  AM384_07585 (fragment) [ASB78369.1]
GH13
  AM384_07340 [ASB78326.1]
  AM384_19520 [ASB80482.1]
  AM384_03410 [ASB77626.1]
  AM384_16375 [ASB79940.1]
GH23
  AM384_20210 (EmtA) [ASB80602.1]
  AM384_02615 [ASB81334.1]
  AM384_10840 [ASB78961.1]
  AM384_12975 [ASB79344.1]
  AM384_01065 [ASB77215.1]
GH23+CBM50+CBM50
  AM384_01450 [ASB77286.1]
GH24
  AM384_15555 [ASB79818.1]
  AM384_20625 [ASB80672.1]
GH25
  AM384_15380 [ASB79784.1]
GH31
  AM384_06870 [ASB78236.1]
  AM384_05680 [ASB78029.1]
GH32
  AM384_10170 [ASB78838.1]
  AM384_13975 [ASB79528.1]
GH36
  AM384_10160 [ASB78836.1]
GH37
  AM384_20190 (TreA) [ASB80598.1]
  AM384_07660 (TreF) [ASB78382.1]
GH38
  AM384_22905 [ASB81080.1]
GH39
  AM384_15840 [ASB79870.1]
GH63
  AM384_10040 [ASB78815.1]
GH65
  AM384_19485 [ASB80476.1]
GH73
  AM384_21005 (FlgJ) [ASB80742.1]
GH77
  AM384_08260 [ASB78492.1]
GH102
  AM384_11740 [ASB79122.1]
GH103
  AM384_12380 [ASB79244.1]
GH104
  AM384_05385 [ASB77972.1]
GH186
  AM384_21165 (MdoG) [ASB81490.1]
  AM384_19070 (MdoD) [ASB80405.1]
GHnc
  AM384_07345 [ASB78327.1]
  AM384_24630 [ASB81566.1]
  AM384_26350 [ASB81854.1]
  AM384_11480 [ASB79079.1]
  AM384_20920 [ASB80726.1]
GT2
  AM384_21160 [ASB80772.1]
  AM384_07080 [ASB78276.1]
  AM384_00580 [ASB77127.1]
  AM384_14525 [ASB79630.1]
  AM384_07575 (BcsA) [ASB78367.1]
  AM384_21320 [ASB80795.1]
GT4
  AM384_07045 [ASB78269.1]
  AM384_03125 [ASB77580.1]
  AM384_15805 [ASB81437.1]
  AM384_07005 [ASB78261.1]
  AM384_15825 [ASB79867.1]
  AM384_15800 [ASB79863.1]
  AM384_07020 [ASB78264.1]
  AM384_15795 [ASB79862.1]
  AM384_23770 [ASB81233.1]
  AM384_23790 [ASB81236.1]
  AM384_23775 [ASB81509.1]
GT5
  AM384_08200 [ASB78480.1]
GT8
  AM384_07015 [ASB78263.1]
  AM384_07030 [ASB78266.1]
  AM384_07025 [ASB78265.1]
GT9
  AM384_07000 [ASB78260.1]
  AM384_07055 [ASB78271.1]
  AM384_07060 [ASB78272.1]
GT19
  AM384_01600 [ASB77309.1]
GT20
  AM384_16670 [ASB79983.1]
GT26
  AM384_06100 [ASB78102.1]
GT28
  AM384_02090 [ASB77403.1]
GT30
  AM384_06995 [ASB78259.1]
GT35
  AM384_08255 [ASB78491.1]
  AM384_08205 [ASB78481.1]
GT51
  AM384_13175 [ASB79383.1]
  AM384_01775 [ASB77343.1]
  AM384_09415 [ASB78700.1]
  AM384_08380 [ASB78514.1]
GT56
  AM384_06110 [ASB78104.1]
GT73
  AM384_07040 [ASB78268.1]
GT83
  AM384_14510 [ASB79627.1]
GT119
  AM384_23400 [ASB81164.1]
  AM384_02095 [ASB77404.1]
GT120
  AM384_06105 [ASB78103.1]
GT121
  AM384_07050 [ASB78270.1]
GTnc
  AM384_15810 [ASB79864.1]
GTnc+GTnc
  AM384_23760 [ASB81232.1]
CE4+GH153
  AM384_21315 (PgaB) [ASB80794.1]
CE8
  AM384_22680 [ASB81044.1]
CE9
  AM384_09765 [ASB78765.1]
  AM384_23200 [ASB81132.1]
CE11
  AM384_02060 [ASB77397.1]
CEnc
  AM384_02985 [ASB77563.1]
CBM34+GH13
  AM384_00375 [ASB77089.1]
CBM48+GH13
  AM384_08190 [ASB78478.1]
  AM384_08185 [ASB78477.1]
CBM50
  AM384_12560 [ASB79274.1]
  AM384_12135 (NlpD) [ASB79200.1]
  AM384_16890 [ASB80019.1]
  AM384_11355 [ASB79056.1]